One subsystem of Gut microbiome atlas model msp_1026, a genome-scale metabolic model of unclassified Alistipes (metagenomic species pangenome msp_1026): 3 reactions.
The model file names no subsystems; reactions are grouped by the subsystem or pathway that their identifiers have in BiGG, VMH, KEGG or MetaCyc, so a group may be only a fragment of its pathway.

reaction | equation | compartment | EC | gene rule | PMID
ATP:acetate phosphotransferase | ADP + Acetylphosphate → ATP + Acetate + H+ | cytosol | 2.7.2.1, 2.7.2.15 | - | -
3-Sulfoalanine carboxy-lyase | H+ + L-Cysteate → CO2 + Taurine | cytosol | 4.1.1.15, 4.1.1.29 | - | -
3-Sulfino-L-alanine carboxy-lyase | H+ + 3-Sulfinoalanine → CO2 + Hypotaurine | cytosol | 4.1.1.15, 4.1.1.29 | - | -

Subsystem: Taurine and hypotaurine metabolism